Organism: Alteripontixanthobacter maritimus. Proteins placed by automatic annotation (unreviewed entries).

Sub-pathway: menaquinol from 1,4-dihydroxy-2-naphthoate
Step 2 of 2: demethylmenaquinone methyltransferase (EC 2.1.1.163); 2-methoxy-6-polyprenyl-1,4-benzoquinol methylase (EC 2.1.1.201). Genes: ubiE (HME9302_02013, A0A369QC35)
  a 2-demethylmenaquinol + S-adenosyl-L-methionine = a menaquinol + S-adenosyl-L-homocysteine + H(+) [RHEA:42640]
  a 2-methoxy-6-(all-trans-polyprenyl)benzene-1,4-diol + S-adenosyl-L-methionine = a 5-methoxy-2-methyl-3-(all-trans-polyprenyl)benzene-1,4-diol + S-adenosyl-L-homocysteine + H(+) [RHEA:28286]

Pathway: menaquinone biosynthesis (quinol/quinone metabolism) in Alteripontixanthobacter maritimus.
